A KEGG organism pathway
Organism: Alicyclobacillus cycloheptanicus (Prokaryotes > Bacteria > Bacilli > Alicyclobacillus)
The steps and any description are KEGG's general ones. This genome's genes are matched to them by orthology.

Reactions
- Dhurrin => (S)-4-Hydroxymandelonitrile. Dhurrin + H2O <=> (S)-4-Hydroxymandelonitrile + beta-D-Glucose (R10035, EC 3.2.1.21). Catalysed by beta-glucosidase: JI721_11885.
- Glycine <=> L-Serine. 5,10-Methylenetetrahydrofolate + Glycine + H2O <=> Tetrahydrofolate + L-Serine (R00945, EC 2.1.2.1). Catalysed by glycine hydroxymethyltransferase: JI721_05710.
- Prunasin => Mandelonitrile. Prunasin + H2O <=> Mandelonitrile + D-Glucose (R02558, EC 3.2.1.21). Catalysed by beta-glucosidase: JI721_11885.
- Amygdalin => Prunasin. Prunasin + D-Glucose <=> Amygdalin + H2O (R02985, EC 3.2.1.21). Catalysed by beta-glucosidase: JI721_11885.
- Lotaustralin => (2R)-2-Hydroxy-2-methylbutanenitrile. Lotaustralin + H2O <=> (2R)-2-Hydroxy-2-methylbutanenitrile + beta-D-Glucose (R10039, EC 3.2.1.21). Catalysed by beta-glucosidase: JI721_11885.
- Linamarin => Acetone cyanohydrin. Linamarin + H2O <=> Acetone cyanohydrin + beta-D-Glucose (R10040, EC 3.2.1.21). Catalysed by beta-glucosidase: JI721_11885.

Name of this pathway: Cyanoamino acid metabolism - Alicyclobacillus cycloheptanicus
KEGG pathway acyc00460
Class: Metabolism > Metabolism of other amino acids
